A KEGG organism pathway
Organism: Devosia salina (Prokaryotes > Bacteria > Alphaproteobacteria > Devosia)
Derived from the reference map by orthology, which does not show that the pathway is active here.

## Reaction sequence 1
(1) L-Aspartate => Iminoaspartate. L-Aspartate + Oxygen <=> Iminoaspartate + Hydrogen peroxide (R00481, EC 1.4.3.16). Catalysed by L-aspartate oxidase: K1X15_17355.
(2) Iminoaspartate => Quinolinate. Quinolinate + 2 H2O + Orthophosphate <=> Iminoaspartate + Glycerone phosphate (R04292, EC 2.5.1.72). Catalysed by quinolinate synthase: nadA (K1X15_17435).
(3) Quinolinate => Nicotinate D-ribonucleotide. Nicotinate D-ribonucleotide + Diphosphate + CO2 <=> Quinolinate + 5-Phospho-alpha-D-ribose 1-diphosphate (R03348, EC 2.4.2.19). Catalysed by nicotinate-nucleotide pyrophosphorylase (carboxylating): nadC (K1X15_05465).
(4) Nicotinate D-ribonucleotide <=> Deamino-NAD+. ATP + Nicotinate D-ribonucleotide <=> Diphosphate + Deamino-NAD+ (R03005, EC 2.7.7.18). Catalysed by nicotinate-nucleotide adenylyltransferase: K1X15_19300.
(5) Deamino-NAD+ => NAD+. ATP + Deamino-NAD+ + Ammonia <=> AMP + Diphosphate + NAD+ (R00189, EC 6.3.1.5). Catalysed by NAD+ synthase: K1X15_05360.

## Further reactions
  Succinate semialdehyde => Succinate. Succinate semialdehyde + NAD+ + H2O <=> Succinate + NADH + H+ (R00713, EC 1.2.1.16). Catalysed by succinate-semialdehyde dehydrogenase / glutarate-semialdehyde dehydrogenase: K1X15_11095, K1X15_15480.
  Succinate semialdehyde => Succinate. Succinate semialdehyde + NADP+ + H2O <=> Succinate + NADPH + H+ (R00714, EC 1.2.1.16, 1.2.1.79). Catalysed by succinate-semialdehyde dehydrogenase / glutarate-semialdehyde dehydrogenase: K1X15_11095, K1X15_15480.
  Nicotinate D-ribonucleotide <=> Nicotinate. Nicotinate D-ribonucleotide + Diphosphate + ADP + Orthophosphate <=> Nicotinate + 5-Phospho-alpha-D-ribose 1-diphosphate + ATP + H2O + H+ (R01724, EC 6.3.4.21). Catalysed by nicotinate phosphoribosyltransferase: pncB (K1X15_20590).
  Nicotinate D-ribonucleotide => Nicotinate D-ribonucleoside. Nicotinate D-ribonucleotide + H2O <=> Nicotinate D-ribonucleoside + Orthophosphate (R03346, EC 3.1.3.5). Catalysed by 5'/3'-nucleotidase: surE (K1X15_06955); 5'-nucleotidase / UDP-sugar diphosphatase: K1X15_14755.
  Nicotinate D-ribonucleoside <=> Nicotinate. Nicotinate D-ribonucleoside + Orthophosphate <=> Nicotinate + alpha-D-Ribose 1-phosphate + H+ (R02295, EC 2.4.2.1). Catalysed by purine-nucleoside phosphorylase: K1X15_01950; purine-nucleoside phosphorylase: deoD (K1X15_19550).
  Deamino-NAD+ => Nicotinate D-ribonucleotide. Deamino-NAD+ + H2O <=> AMP + Nicotinate D-ribonucleotide (R03004, EC 3.6.1.9). Catalysed by nucleoside triphosphate diphosphatase: mazG (K1X15_08325).
  Nicotinamide => Nicotinate. Nicotinamide + H2O <=> Nicotinate + Ammonia (R01268, EC 3.5.1.19). Catalysed by nicotinamidase/pyrazinamidase: pncA (K1X15_20255).
  NAD+ => Nicotinamide D-ribonucleotide. NAD+ + H2O <=> AMP + Nicotinamide D-ribonucleotide (R00103, EC 3.6.1.9). Catalysed by nucleoside triphosphate diphosphatase: mazG.
  Nicotinamide D-ribonucleotide <=> NAD+. ATP + Nicotinamide D-ribonucleotide <=> Diphosphate + NAD+ (R00137, EC 2.7.7.18). Catalysed by nicotinate-nucleotide adenylyltransferase: K1X15_19300.
  NAD+ => NADP+. ATP + NAD+ <=> ADP + NADP+ (R00104, EC 2.7.1.23). Catalysed by NAD+ kinase: K1X15_10200.
  NAD+ <=> NADP+. NADPH + NAD+ + H+ <=> NADP+ + NADH + H+ (R13176, EC 7.1.1.1). Catalysed by proton-translocating NAD(P)+ transhydrogenase subunit alpha: K1X15_16685, K1X15_16690; proton-translocating NAD(P)+ transhydrogenase subunit beta: K1X15_16695.
  Nicotinamide D-ribonucleotide => Nicotinate D-ribonucleotide. Nicotinamide D-ribonucleotide + H2O <=> Nicotinate D-ribonucleotide + Ammonia (R02322, EC 3.5.1.42). Catalysed by nicotinamide-nucleotide amidase: K1X15_08370.
  Nicotinamide D-ribonucleotide => Nicotinamide-beta-riboside. Nicotinamide D-ribonucleotide + H2O <=> Nicotinamide-beta-riboside + Orthophosphate (R02323, EC 3.1.3.5). Catalysed by 5'/3'-nucleotidase: surE; 5'-nucleotidase / UDP-sugar diphosphatase: K1X15_14755.
  Nicotinamide-beta-riboside <=> Nicotinamide. Nicotinamide-beta-riboside + Orthophosphate <=> Nicotinamide + alpha-D-Ribose 1-phosphate (R02294, EC 2.4.2.1). Catalysed by purine-nucleoside phosphorylase: K1X15_01950; purine-nucleoside phosphorylase: deoD.

Name of this pathway: Nicotinate and nicotinamide metabolism - Devosia salina
KEGG pathway dsal00760
Class: Metabolism > Metabolism of cofactors and vitamins

## Modules complete in this genome
  NAD biosynthesis, aspartate => quinolinate => NAD (M00115)
